CTP biosynthesis via salvage pathway in Teratosphaeria nubilosa

Class: Pyrimidine metabolism. Proteins placed by automatic annotation (unreviewed entries).

Sub-pathway: CTP from cytidine
Step 1 of 3: uridine/cytidine kinase (EC 2.7.1.48). Genes: EJ03DRAFT_266253 (A0A6G1LIU2)
  uridine + ATP = UMP + ADP + H(+) [RHEA:16825]
  cytidine + ATP = CMP + ADP + H(+) [RHEA:24674]
